Nicotinate and nicotinamide metabolism in unclassified Clostridiales 2 (metagenomic species pangenome msp_1487)
Subsystem of Gut microbiome atlas model msp_1487, a genome-scale metabolic model of unclassified Clostridiales 2 (metagenomic species pangenome msp_1487). It holds 10 reactions.
The model file names no subsystems; reactions are grouped by the subsystem or pathway that their identifiers have in BiGG, VMH, KEGG or MetaCyc, so a group may be only a fragment of its pathway.

- ATP + NAD → NADP + ADP in the cytosol. ATP:NAD+ 2'-phosphotransferase (EC 2.7.1.23), no gene assigned.
- ATP + Nicotinamide ribonucleotide ⇌ NAD + PPi in the cytosol. ATP:nicotinamide-nucleotide adenylyltransferase (EC 2.7.7.1, 2.7.7.18), no gene assigned.
- Phosphate + N-Ribosylnicotinamide ⇌ Nicotinamide + Ribose 1-phosphate in the cytosol. N-Ribosylnicotinamide:orthophosphate ribosyltransferase (EC 2.4.2.1), no gene assigned.
- H2O + Nicotinamide → NH3 + Niacin in the cytosol. Nicotinamide amidohydrolase (EC 3.5.1.19), no gene assigned.
- PPi + Nicotinate ribonucleotide ⇌ H+ + PRPP + Niacin in the cytosol. Nicotinate D-ribonucleotide:pyrophosphate phosphoribosyltransferase (EC 2.4.2.11), no gene assigned.
- Phosphate + Nicotinate D-ribonucleoside ⇌ Niacin + Ribose 1-phosphate in the cytosol. Nicotinate D-ribonucleoside:orthophosphate ribosyltransferase (EC 2.4.2.1), no gene assigned.
- H2O + Nicotinamide ribonucleotide → NH3 + Nicotinate ribonucleotide in the cytosol. Nicotinamide-D-ribonucleotide amidohydrolase (EC 3.5.1.42), no gene assigned.
- ATP + Nicotinate ribonucleotide ⇌ PPi + Deamido-NAD in the cytosol. ATP:nicotinamide-nucleotide adenylyltransferase (EC 2.7.7.1, 2.7.7.18), no gene assigned.
- H2O + ATP + L-Glutamine + Deamido-NAD → NAD + PPi + AMP + L-Glutamate in the cytosol. Deamido-NAD+:L-glutamine amido-ligase (AMP-forming) (EC 6.3.5.1), no gene assigned.
- H2O + Maleamate → NH3 + Maleate in the cytosol. Pyrazinamidase (EC 3.5.1.-), no gene assigned.